Organism: Corchorus capsularis
Source: CcapsularisCyc enzyme list, placed on PMN pathways by enzyme name (computationally predicted pathway/genome database)

Steps:
1. H+ + ent-kaurene + dioxygen + NADPH => H2O + NADP+ + ent-kaurenol (EC 1.14.13.78)
   enzyme: ent-kaur-16-ene oxidase, encoded by CCACVL1_08827
2. ent-kaurenol + NADPH + H+ + dioxygen => ent-kaurenal + NADP+ + 2 H2O (EC 1.14.13.78)
   enzyme: ent-kaurenol 19-dehydrogenase, encoded by CCACVL1_08827
3. ent-kaurenal + NADPH + dioxygen => ent-kaur-16-en-19-oate + NADP+ + H2O (EC 1.14.13.78)
   enzyme: ent-kaurenal 19-hydroxylase, encoded by CCACVL1_08827
4. ent-kaur-16-en-19-oate + a reduced [NADPH-hemoprotein reductase] + dioxygen => steviol + an oxidized [NADPH-hemoprotein reductase] + H2O (EC 1.14.14.M48)
   no enzyme is linked to this step in the database

Genes (1): CCACVL1_08827

The pathway described above is: steviol biosynthesis

Identifier: PWY-7070
Pathway class: Diterpenoid Biosynthesis
Linked pathways: steviol -> steviol glucoside biosynthesis (rebaudioside A biosynthesis); ent-kaur-16-en-19-oate -> GA12 biosynthesis
Expected taxonomic range: Spermatophyta
Expected taxonomic range: Spermatophyta
References: PMID 19000919, 19131254, 18329674, 8806729, 14561506, 17397883

Summary (from the reference record of this pathway):
The diterpenoid steviol is the aglycone precursor of the sweet principles in Stevia rebaudiana representing the entry compound to the steviol glucoside biosynthesis. Steviol has been reported to show promise as cancer preventive agent in various in vitro anticancer tests [PMID 19131254], offer therapeuthic benefits through anti-inflammatory and immunomodulatory actions [PMID 19000919] and is involved in the regulation of plant growth processes [PMID 18329674] but is generally considered less efficient than the corresponding glucosides (see steviol glucoside biosynthesis (rebaudioside A biosynthesis)). The steviol biosynthesis shares at least four steps with the biosynthesis of the diterpenoid plant hormone gibberellin A12 (see GA12 biosynthesis). Therefore, the C-13 hydroxylation of ent-kaur-16-en-19-oate is not only the first committed step towards the formation of the various steviol glucosides by a number of glucosyltransferases but also an important divergence point away from the gibberellin biosynthesis. There has been some controversy with regard to the characterization of the ent-kaurenoic acid 13-hydroxylase. The enzyme was reported to have been purified to homogeneity from the stroma of Stevia rebaudiana and shown to catalyze the formation of steviol from ent-kaurenoic acid [PMID 8806729]. However, other authors, e.g. [PMID 14561506] [PMID 17397883] have argued that the nature of the reported enzyme is inconsistent with other oxidases in the pathway with regard to cell localization and that the reported N-terminal sequence used in other laboratories failed in cloning the gene or gene fragments. Instead a patent was filed from the above mentioned authors (Brandle, J., Richman, A.) that reported various genes with kaurenoic acid 13-hydroxylase activity. More research is needed to clarify the question whether or not one and/or the other of the reported genes and enzymes represent the kaurenoic acid 13-hydroxylase in question.
